# Acylcarnitine 3-(3,4-dimethyl-5-pentylfuran-2-yl)propanoylcarnitine (SMP0123508, PW124964)

Organism: Homo sapiens
Category: Metabolic

## Reactions among these elements
1. Malonyl-CoA => Acetyl-CoA + Carbon dioxide; enzyme: Malonyl-CoA decarboxylase, mitochondrial (MLYCD)
2. Acetyl-CoA + L-Carnitine <=> L-Acetylcarnitine + Coenzyme A; enzyme: Carnitine O-acetyltransferase (CRAT)
3. L-Acetylcarnitine + L-Carnitine => Acetyl-CoA + Coenzyme A; enzyme: Carnitine O-acetyltransferase (CRAT)
4. Acetyl-CoA => Malonyl-CoA; enzyme: Acetyl-CoA carboxylase 1 (ACACA)

## Proteins
Carnitine O-palmitoyltransferase 1, liver isoform (CPT1A, P50416); Long-chain fatty acid transport protein 1 (SLC27A1, Q6PCB7); Mitochondrial carnitine/acylcarnitine carrier protein (SLC25A20, O43772); Long-chain-fatty-acid--CoA ligase 1 (ACSL1, P33121); Acetyl-CoA carboxylase 1 (ACACA, Q13085); Malonyl-CoA decarboxylase, mitochondrial (MLYCD, O95822); Carnitine O-palmitoyltransferase 2, mitochondrial (CPT2, P23786); Carnitine O-acetyltransferase (CRAT, P43155); Transporter

## Genes in the diagram
SLC22A5

## Compounds and other labels in the diagram
3-(3,4-dimethyl-5-pentylfuran-2-yl)propanoic acid; Acetyl-CoA; Adenosine monophosphate; Adenosine triphosphate; Biotin; Carbon dioxide; Coenzyme A; Fatty Acids; L-Acetylcarnitine; L-Carnitine; Magnesium; Malonyl-CoA; Manganese; Pyrophosphate

## Description
3-(3,4-dimethyl-5-pentylfuran-2-yl)propanoylcarnitine is an acylcarnitine. The general role of acylcarnitines is to transport acyl-groups, organic acids and fatty acids, from the cytoplasm into the mitochondria so that they can be broken down to produce energy. As part of this process, 3-(3,4-dimethyl-5-pentylfuran-2-yl)propanoic acid is first transported into the cell via the long-chain fatty acid transport protein 1 (FATP1). Once inside the cell it undergoes a reaction to form an acyl-CoA derivative called 3-(3,4-dimethyl-5-pentylfuran-2-yl)propanoyl-CoA. This reaction is facilitated by the long-chain fatty-acid CoA ligase 1 protein, which adds a CoA moiety to appropriate acyl groups. Many acyl-CoA groups will then further react with other zwitterionic compounds such as carnitine (to form acylcarnitines) and amino acids (to form acyl amides). The carnitine needed to form acylcarnitines inside the cell is transported into the cell by the organic cation/carnitine transporter 2. In forming an acylcarnitine derivative, 3-(3,4-dimethyl-5-pentylfuran-2-yl)propanoyl-CoA reacts with L-carnitine to form 3-(3,4-dimethyl-5-pentylfuran-2-yl)propanoylcarnitine. This reaction is catalyzed by carnitine O-palmitoyltransferase. This enzyme resides in the mitochondrial outer membrane. While this reaction takes place, the 3-(3,4-dimethyl-5-pentylfuran-2-yl)propanoylcarnitine is moved into the mitochondrial intermembrane space. Following the reaction, the newly synthesized acylcarnitine is transported into the mitochondrial matrix by a mitochondrial carnitine/acylcarnitine carrier protein found in the mitochondrial inner membrane. Once in the matrix, 3-(3,4-dimethyl-5-pentylfuran-2-yl)propanoylcarnitine can react with the carnitine O-palmitoyltransferase 2 enzyme found in the mitochondrial inner membrane to once again form 3-(3,4-dimethyl-5-pentylfuran-2-yl)propanoyl-CoA and L-carnitine. 3-(3,4-dimethyl-5-pentylfuran-2-yl)propanoyl-CoA then enters into the mitochondrial beta-oxidation pathway to form aceytl-CoA. Acetyl-CoA can go on to enter the TCA cycle, or it can react with L-carnitine to form L-acetylcarnitine in a reaction catalyzed by Carnitine O-acetyltransferase. This reaction can occur in both directions, and L-acetylcarnitine and CoA can react to form acetyl-CoA and L-carnitine in certain circumstances. Finally, acetyl-CoA in the cytosol can be catalyzed by acetyl-CoA carboxylase 1 to form malonyl-CoA, which inhibits the action of carnitine O-palmitoyltransferase 1, thereby preventing 3-(3,4-dimethyl-5-pentylfuran-2-yl)propanoylcarnitine from forming and thereby preventing it from being transported into the mitochondria.

## References
PMID 1607358, PMID 8584017, PMID 14702039, PMID 12189492, PMID 7892212